XMP biosynthesis via de novo pathway in Victivallis lenta

Class: Purine metabolism. Proteins placed by automatic annotation (unreviewed entries).

Sub-pathway: XMP from IMP
Step 1 of 1: IMP dehydrogenase (EC 1.1.1.205). Genes: guaB (FYJ85_04300, A0A844G106)
  IMP + NAD(+) + H2O = XMP + NADH + H(+) [RHEA:11708]
